One subsystem of EMBL GEMs Chitinimonas koreensis DSM 17726, a genome-scale metabolic model of Chitinimonas koreensis DSM 17726: 15 reactions and 15 genes.
The model file names no subsystems; reactions are grouped by the subsystem or pathway that their identifiers have in BiGG, VMH, KEGG or MetaCyc, so a group may be only a fragment of its pathway.

reaction | equation | compartment | EC | gene rule | PMID
Homoserine O trans acetylase | Acetyl-CoA + L-Homoserine ⇌ CoA + O Acetyl L homoserine | cytosol | 2.3.1.31 | WP_028445683.1 and WP_028445684.1 | -
O acetylhomoserine  thiol  lyase | Hydrogen sulfide + O Acetyl L homoserine → Acetate + H+ + L-Homocysteine | cytosol | 2.5.1.49 | WP_028447997.1 | -
Adenosylhomocysteinase | S-Adenosyl-L-homocysteine + H2O ⇌ Adenosine + L-Homocysteine | cytosol | 3.3.1.1 | WP_028445786.1 | -
Cystathionine beta synthase | L-Homocysteine + L-Serine → L-Cystathionine + H2O | cytosol | 4.2.1.22 | WP_084300526.1 | -
Cystathionine g lyase | L-Cystathionine + H2O → 2-Oxobutanoate + L-Cysteine + Ammonium | cytosol | 4.4.1.1 | WP_028447483.1 | -
Homocysteine S-methyltransferase | S-Adenosyl-L-methionine + L-Homocysteine → S-Adenosyl-L-homocysteine + H+ + L-Methionine | cytosol | 2.1.1.10 | WP_028446806.1 | -
Cytosine 5 methyltransferase | S-Adenosyl-L-methionine + Cytosine ⇌ S-Adenosyl-L-homocysteine + H+ + 5-Methylcytosine | cytosol | 2.1.1.37 | - | -
Methionine adenosyltransferase | ATP + H2O + L-Methionine → S-Adenosyl-L-methionine + Phosphate + Diphosphate | cytosol | 2.5.1.6 | WP_028445771.1 | -
Methionine g lyase | H2O + L-Methionine → 2-Oxobutanoate + Ammonium + Methanethiol | cytosol | 4.4.1.11 | WP_028446417.1 | -
Methionine oxidation (spontaneous) | Hydrogen peroxide + L-Methionine → H2O + L-Methionine Sulfoxide | cytosol | - | none (spontaneous) | -
L-methionine-S-oxide reductase | L-Methionine Sulfoxide + Reduced thioredoxin → H2O + L-Methionine + Oxidized thioredoxin | cytosol | 1.8.4.14 | WP_034607448.1 | -
Methionine oxidation 2 (spontaneous) | Hydrogen peroxide + L-Methionine → H2O + L-methionine-R-sulfoxide | cytosol | - | none (spontaneous) | -
L-methionine-R-sulfoxide reductase | L-methionine-R-sulfoxide + Reduced thioredoxin → H2O + L-Methionine + Oxidized thioredoxin | cytosol | 1.8.4.14 | (WP_028446345.1 and WP_028446644.1) or (WP_028446474.1 and WP_028446644.1) | -
Methionine synthase | 5-Methyltetrahydrofolate + L-Homocysteine → H+ + L-Methionine + 5,6,7,8-Tetrahydrofolate | cytosol | 2.1.1.13 | WP_028445803.1 or WP_084300088.1 | -
METS | 5-Methyltetrahydrofolate + L-Homocysteine → L-Methionine + 5,6,7,8-Tetrahydrofolate | cytosol | 2.1.1.13 | WP_028445803.1 or WP_084300088.1 | -

Genes: WP_028445786.1, WP_028447997.1, WP_028447483.1, WP_084300526.1, WP_028446806.1, WP_028445683.1, WP_028445684.1, WP_028445771.1, WP_028446417.1, WP_028445803.1, WP_084300088.1, WP_034607448.1, WP_028446345.1, WP_028446644.1, WP_028446474.1

Subsystem: Methionine Metabolism